Quinolate metabolism in Eudyptes sclateri

Class: Secondary metabolite metabolism. Proteins placed by automatic annotation (unreviewed entries).

Member: aminocarboxymuconate-semialdehyde decarboxylase (EC 4.1.1.45). Genes: Acmsd (FQV14_0006212, A0A8J4NDX4)
  (2Z,4Z)-2-amino-3-carboxymuconate 6-semialdehyde + H(+) = 2-aminomuconate 6-semialdehyde + CO2 [RHEA:16557]
